EMBL GEMs Streptomyces griseofuscus NRRL B 5429: Methionine Metabolism
Organism: Streptomyces griseofuscus NRRL B 5429
21 reactions and 16 genes.
The model file names no subsystems; reactions are grouped by the subsystem or pathway that their identifiers have in BiGG, VMH, KEGG or MetaCyc, so a group may be only a fragment of its pathway.

- Acetyl-CoA + L-Homoserine <=> CoA + O Acetyl L homoserine in the cytosol. Homoserine O trans acetylase (EC 2.3.1.31), encoded by metX [WP_078967788_1].
- Hydrogen sulfide + O Acetyl L homoserine => Acetate + H+ + L-Homocysteine in the cytosol. O acetylhomoserine  thiol  lyase (EC 2.5.1.49), encoded by HEP81_RS19505 [WP_037650483_1].
- S-Adenosyl-L-homocysteine + H2O <=> Adenosine + L-Homocysteine in the cytosol. Adenosylhomocysteinase (EC 3.3.1.1), encoded by WP_037664593.1.
- L-Homocysteine + L-Serine => L-Cystathionine + H2O in the cytosol. Cystathionine beta synthase (EC 4.2.1.22), encoded by HEP81_RS23440 [WP_037653564_1].
- L-Cystathionine + H2O => 2-Oxobutanoate + L-Cysteine + Ammonium in the cytosol. Cystathionine g lyase (EC 4.4.1.1), encoded by HEP81_RS19505 [WP_037650483_1] or HEP81_RS32355 [WP_037658160_1].
- L-Cysteine + O Acetyl L homoserine => Acetate + L-Cystathionine + H+ in the cytosol. Metb1 (EC 2.5.1.48), encoded by HEP81_RS19505 [WP_037650483_1].
- L-Cystathionine + H2O => L-Homocysteine + Ammonium + Pyruvate in the cytosol. Cystathionine b-lyase (EC 4.4.1.8), encoded by HEP81_RS03175 [WP_037652579_1] or HEP81_RS05070 [WP_037663841_1].
- S-Adenosyl-L-methionine + L-Homocysteine => S-Adenosyl-L-homocysteine + H+ + L-Methionine in the cytosol. Homocysteine S-methyltransferase (EC 2.1.1.10), encoded by mmuM [WP_037655515_1] or HEP81_RS17215 [WP_037663408_1].
- S-Adenosyl-L-homocysteine + H2O => Adenine + S-Ribosyl-L-homocysteine in the cytosol. S-adenosylhomocysteine nucleosidase (EC 3.2.2.9), encoded by HEP81_RS16960 [WP_037658674_1].
- S-Adenosyl-L-methionine + Cytosine <=> S-Adenosyl-L-homocysteine + H+ + 5-Methylcytosine in the cytosol. Cytosine 5 methyltransferase (EC 2.1.1.37), no gene assigned.
- ATP + H2O + L-Methionine => S-Adenosyl-L-methionine + Phosphate + Diphosphate in the cytosol. Methionine adenosyltransferase (EC 2.5.1.6), encoded by metK [WP_037650999_1] or HEP81_RS07430 [WP_037662035_1].
- H2O + L-Methionine => 2-Oxobutanoate + Ammonium + Methanethiol in the cytosol. Methionine g lyase (EC 4.4.1.11), encoded by HEP81_RS32355 [WP_037658160_1].
- Hydrogen peroxide + L-Methionine => H2O + L-Methionine Sulfoxide in the cytosol. Methionine oxidation (spontaneous), spontaneous (no gene).
- L-Methionine Sulfoxide + Reduced thioredoxin => H2O + L-Methionine + Oxidized thioredoxin in the cytosol. L-methionine-S-oxide reductase (EC 1.8.4.14), encoded by msrA [WP_037655828_1].
- Hydrogen peroxide + L-Methionine => H2O + L-methionine-R-sulfoxide in the cytosol. Methionine oxidation 2 (spontaneous), spontaneous (no gene).
- L-methionine-R-sulfoxide + Reduced thioredoxin => H2O + L-Methionine + Oxidized thioredoxin in the cytosol. L-methionine-R-sulfoxide reductase (EC 1.8.4.14), encoded by msrB [WP_037655428_1].
- 5-Methyltetrahydrofolate + L-Homocysteine => H+ + L-Methionine + 5,6,7,8-Tetrahydrofolate in the cytosol. Methionine synthase (EC 2.1.1.13), encoded by WP_078967824.1.
- L-Cysteine + O-Succinyl-L-homoserine => L-Cystathionine + H+ + Succinate in the cytosol. O-succinylhomoserine lyase (L-cysteine) (EC 2.5.1.48), encoded by HEP81_RS19505 [WP_037650483_1] or HEP81_RS32355 [WP_037658160_1].
- L-Homoserine + Succinyl-CoA => CoA + O-Succinyl-L-homoserine in the cytosol. Homoserine O-succinyltransferase (EC 2.3.1.46), no gene assigned.
- Hydrogen sulfide + O-Succinyl-L-homoserine => H+ + L-Homocysteine + Succinate in the cytosol. O-succinylhomoserine lyase (H2S) (EC 2.5.1.48), encoded by HEP81_RS19505 [WP_037650483_1] or HEP81_RS32355 [WP_037658160_1].
- H2O + O-Succinyl-L-homoserine => 2-Oxobutanoate + H+ + Ammonium + Succinate in the cytosol. O succinylhomoserine lyase  elimination   reversible (EC 4.2.99.9), encoded by HEP81_RS19505 [WP_037650483_1] or HEP81_RS32355 [WP_037658160_1] or WP_051850200.1.